Pathway: Pentose phosphate pathway - Thalassospira sp. GO-4
KEGG pathway thgo00030
Organism: Thalassospira sp. GO-4 (Prokaryotes > Bacteria > Alphaproteobacteria > Thalassospira)
Derived from the reference map by orthology, which does not show that the pathway is active here.
Class: Metabolism > Carbohydrate metabolism

Pentose phosphate pathway, non-oxidative phase, fructose-6P => ribose-5P (module M00007, complete in this genome)
Step 1: D-Fructose 6-phosphate + D-Glyceraldehyde 3-phosphate <=> D-Erythrose 4-phosphate + D-Xylulose 5-phosphate (R01067, EC 2.2.1.1). Catalysed by transketolase: tkt (M9H61_01710).
Step 2: D-Erythrose 4-phosphate + D-Fructose 6-phosphate <=> Sedoheptulose 7-phosphate + D-Glyceraldehyde 3-phosphate. Sedoheptulose 7-phosphate + D-Glyceraldehyde 3-phosphate <=> D-Erythrose 4-phosphate + D-Fructose 6-phosphate (R08575, EC 2.2.1.2). Catalysed by transaldolase: fsa (M9H61_11715).
Step 3: Sedoheptulose 7-phosphate + D-Glyceraldehyde 3-phosphate <=> D-Ribose 5-phosphate + D-Xylulose 5-phosphate (R01641, EC 2.2.1.1). Catalysed by transketolase: tkt.
Step 4: D-Xylulose 5-phosphate <=> D-Ribulose 5-phosphate. D-Ribulose 5-phosphate <=> D-Xylulose 5-phosphate (R01529, EC 5.1.3.1). Catalysed by ribulose-phosphate 3-epimerase: rpe (M9H61_15080).
Step 5: D-Ribulose 5-phosphate <=> D-Ribose 5-phosphate. D-Ribose 5-phosphate <=> D-Ribulose 5-phosphate (R01056, EC 5.3.1.6). Catalysed by ribose 5-phosphate isomerase B: rpiB (M9H61_04430).

Entner-Doudoroff pathway, glucose-6P => glyceraldehyde-3P + pyruvate (module M00008, complete in this genome)
Step 1: beta-D-Glucose 6-phosphate => D-Glucono-1,5-lactone 6-phosphate. beta-D-Glucose 6-phosphate + NADP+ <=> D-Glucono-1,5-lactone 6-phosphate + NADPH + H+ (R02736, EC 1.1.1.363, 1.1.1.49). Catalysed by glucose-6-phosphate 1-dehydrogenase: zwf (M9H61_00555).
Step 2: D-Glucono-1,5-lactone 6-phosphate => 6-Phospho-D-gluconate. D-Glucono-1,5-lactone 6-phosphate + H2O <=> 6-Phospho-D-gluconate (R02035, EC 3.1.1.31). Catalysed by 6-phosphogluconolactonase: pgl (M9H61_00560).
Step 3: 6-Phospho-D-gluconate => 2-Dehydro-3-deoxy-6-phospho-D-gluconate. 6-Phospho-D-gluconate <=> 2-Dehydro-3-deoxy-6-phospho-D-gluconate + H2O (R02036, EC 4.2.1.12). Catalysed by phosphogluconate dehydratase: edd (M9H61_00565).
Step 4: 2-Dehydro-3-deoxy-6-phospho-D-gluconate <=> D-Glyceraldehyde 3-phosphate + Pyruvate (R05605, EC 4.1.2.14). Catalysed by 2-dehydro-3-deoxyphosphogluconate aldolase / (4S)-4-hydroxy-2-oxoglutarate aldolase: M9H61_00575.

Pentose phosphate pathway (Pentose phosphate cycle) (module M00004, partly present)
Step 1: beta-D-Glucose 6-phosphate => D-Glucono-1,5-lactone 6-phosphate. Reaction R02736 (zwf), as in step 1 of module M00008. Alternatively: beta-D-Glucose 6-phosphate + NAD+ <=> D-Glucono-1,5-lactone 6-phosphate + NADH + H+ (R10907, EC 1.1.1.363). Catalysed by glucose-6-phosphate 1-dehydrogenase: zwf.
Step 2: D-Glucono-1,5-lactone 6-phosphate => 6-Phospho-D-gluconate. Reaction R02035 (pgl), as in step 2 of module M00008.
Step 3: 6-Phospho-D-gluconate => D-Ribulose 5-phosphate. Reaction R01528 or R10221. No gene is listed for this step.
Step 4: D-Ribulose 5-phosphate <=> D-Xylulose 5-phosphate. Reaction R01529 (rpe), as in step 4 of module M00007.
Step 5: From the product of step 3: D-Ribulose 5-phosphate <=> D-Ribose 5-phosphate. Reaction R01056 (rpiB), as in step 5 of module M00007.
Step 6: D-Ribose 5-phosphate + D-Xylulose 5-phosphate <=> Sedoheptulose 7-phosphate + D-Glyceraldehyde 3-phosphate. Reaction R01641 (tkt), as in step 3 of module M00007.
Step 7: Sedoheptulose 7-phosphate + D-Glyceraldehyde 3-phosphate <=> D-Erythrose 4-phosphate + D-Fructose 6-phosphate. Reaction R08575 (fsa), as in step 2 of module M00007.
Step 8: D-Erythrose 4-phosphate + D-Xylulose 5-phosphate <=> D-Fructose 6-phosphate + D-Glyceraldehyde 3-phosphate. Reaction R01067 (tkt), as in step 1 of module M00007.
Step 9: D-Fructose 6-phosphate <=> alpha-D-Glucose 6-phosphate. alpha-D-Glucose 6-phosphate <=> D-Fructose 6-phosphate (R13199, EC 5.3.1.9). Catalysed by glucose-6-phosphate isomerase: pgi (M9H61_05180).
Step 10: alpha-D-Glucose 6-phosphate <=> beta-D-Glucose 6-phosphate (R02739, EC 5.3.1.9). Catalysed by glucose-6-phosphate isomerase: pgi.

Formaldehyde assimilation, ribulose monophosphate pathway (module M00345, partly present)
Step 1: D-Ribulose 5-phosphate + Formaldehyde <=> D-arabino-Hex-3-ulose 6-phosphate. Reaction R05338. No gene is listed for this step.
Step 2: D-arabino-Hex-3-ulose 6-phosphate <=> D-Fructose 6-phosphate. Reaction R05339. No gene is listed for this step.
Step 3: D-Fructose 6-phosphate => D-Fructose 1,6-bisphosphate. ATP + D-Fructose 6-phosphate <=> ADP + D-Fructose 1,6-bisphosphate (R00756, EC 2.7.1.11). Catalysed by ATP-dependent phosphofructokinase / diphosphate-dependent phosphofructokinase: M9H61_20155.
Step 4: D-Fructose 1,6-bisphosphate <=> D-Glyceraldehyde 3-phosphate. D-Fructose 1,6-bisphosphate <=> Glycerone phosphate + D-Glyceraldehyde 3-phosphate (R01068, EC 4.1.2.13). Catalysed by fructose-bisphosphate aldolase, class II: fbaA (M9H61_03910).

Further reactions
* D-Ribose 5-phosphate <=> 5-Phospho-alpha-D-ribose 1-diphosphate. ATP + D-Ribose 5-phosphate <=> AMP + 5-Phospho-alpha-D-ribose 1-diphosphate (R01049, EC 2.7.6.1). Catalysed by ribose-phosphate pyrophosphokinase: M9H61_17920.
* 2-Dehydro-3-deoxy-D-gluconate => 2-Dehydro-3-deoxy-6-phospho-D-gluconate. ATP + 2-Dehydro-3-deoxy-D-gluconate <=> ADP + 2-Dehydro-3-deoxy-6-phospho-D-gluconate (R01541, EC 2.7.1.45). Catalysed by 2-dehydro-3-deoxygluconokinase: M9H61_05400, M9H61_13085.
* D-Fructose 6-phosphate <=> D-Fructose 1,6-bisphosphate. Diphosphate + D-Fructose 6-phosphate <=> Orthophosphate + D-Fructose 1,6-bisphosphate (R00764, EC 2.7.1.90). Catalysed by ATP-dependent phosphofructokinase / diphosphate-dependent phosphofructokinase: M9H61_20155.
* D-Fructose 1,6-bisphosphate => D-Fructose 6-phosphate. D-Fructose 1,6-bisphosphate + H2O <=> D-Fructose 6-phosphate + Orthophosphate (R00762, EC 3.1.3.11). Catalysed by fructose-1,6-bisphosphatase II / sedoheptulose-1,7-bisphosphatase: glpX (M9H61_02505).
* alpha-D-Glucose 6-phosphate <=> beta-D-Fructose 6-phosphate (R02740, EC 5.3.1.9). Catalysed by glucose-6-phosphate isomerase: pgi.
* D-Gluconic acid => 6-Phospho-D-gluconate. ATP + D-Gluconic acid <=> ADP + 6-Phospho-D-gluconate (R01737, EC 2.7.1.12). Catalysed by gluconokinase: M9H61_09440.
* D-Glycerate => 2-Phospho-D-glycerate. D-Glycerate + ATP <=> 2-Phospho-D-glycerate + ADP (R08572, EC 2.7.1.165). Catalysed by glycerate 2-kinase: M9H61_01605, M9H61_18810.
* D-Glucono-1,5-lactone => D-Gluconic acid. D-Glucono-1,5-lactone + H2O <=> D-Gluconic acid (R01519, EC 3.1.1.17). Catalysed by gluconolactonase: M9H61_18490.
* D-Ribose <=> D-Ribose 5-phosphate. ATP + D-Ribose <=> ADP + D-Ribose 5-phosphate (R01051, EC 2.7.1.15). Catalysed by ribokinase: rbsK (M9H61_16675).
* alpha-D-Ribose 1-phosphate <=> D-Ribose 5-phosphate (R01057, EC 5.4.2.7). Catalysed by phosphopentomutase: M9H61_04070.
* 2-Deoxy-D-ribose 1-phosphate <=> 2-Deoxy-D-ribose 5-phosphate (R02749, EC 5.4.2.7). Catalysed by phosphopentomutase: M9H61_04070.
* 2-Deoxy-D-ribose 5-phosphate <=> D-Glyceraldehyde 3-phosphate. 2-Deoxy-D-ribose 5-phosphate <=> D-Glyceraldehyde 3-phosphate + Acetaldehyde (R01066, EC 4.1.2.4). Catalysed by deoxyribose-phosphate aldolase: deoC (M9H61_04075).
* Deoxyribose <=> 2-Deoxy-D-ribose 5-phosphate. 2-Deoxy-D-ribose 5-phosphate + ADP <=> Deoxyribose + ATP (R02750, EC 2.7.1.15). Catalysed by ribokinase: rbsK.
* D-Glucose => D-Glucono-1,5-lactone. D-Glucose + Ubiquinone <=> D-Glucono-1,5-lactone + Ubiquinol (R06620, EC 1.1.5.2). Catalysed by quinoprotein glucose dehydrogenase: M9H61_06845.
* D-Ribose 1,5-bisphosphate => 5-Phospho-alpha-D-ribose 1-diphosphate. D-Ribose 1,5-bisphosphate + ATP <=> 5-Phospho-alpha-D-ribose 1-diphosphate + ADP (R06836, EC 2.7.4.23). Catalysed by ribose 1,5-bisphosphokinase: phnN (M9H61_12010).

Modules complete in this genome
* PRPP biosynthesis, ribose-5P => PRPP (M00005)
* Pentose phosphate pathway, non-oxidative phase, fructose-6P => ribose-5P (M00007)
* Entner-Doudoroff pathway, glucose-6P => glyceraldehyde-3P + pyruvate (M00008)
